Cell cycle organisation > cytokinesis > preprophase microtubule organization > microtubule-based motor protein (Kinesin-14)
Chenopodium quinoa, MapMan bin assignment (PLAZA 5.0)

Identifier: 13.4.1.6
Parent bin: Cell cycle organisation > cytokinesis > preprophase microtubule organization

Genes assigned to this bin (4):
LOC110693139, LOC110693450, AUR62012585, AUR62015634
